Siroheme biosynthesis in Gillisella taibaishanensis

Class: Porphyrin-containing compound metabolism. Proteins placed by automatic annotation (unreviewed entries).

Sub-pathway: sirohydrochlorin from precorrin-2
Step 1 of 1: precorrin-2 dehydrogenase (EC 1.3.1.76). Genes: BJF91_09100 (A0A1Q9A1L6), BJF91_11595 (A0A1Q9A613)
  precorrin-2 + NAD(+) = sirohydrochlorin + NADH + 2 H(+) [RHEA:15613]

Not placed at a step:
Other members. Genes: BJF91_17925 (A0A1Q9A2Z8)
